L-arginine degradation via ADI pathway in Streptomyces showdoensis

Class: Amino-acid degradation. Proteins placed by automatic annotation (unreviewed entries).

Sub-pathway: carbamoyl phosphate from L-arginine
Step 1 of 2: arginine deiminase (EC 3.5.3.6). Genes: arcA (VO63_30815, A0A2P2GEW6), arcA (VO63_22090, A0A2P2GJK5)
  L-arginine + H2O = L-citrulline + NH4(+) [RHEA:19597]
